A KEGG organism pathway
Organism: Azospirillum argentinense (Prokaryotes > Bacteria > Alphaproteobacteria > Azospirillum)
Genes are placed on KEGG's reference pathway by orthology. The organism may not use every step.

## Reactions
L-Tyrosine <=> 3-(4-Hydroxyphenyl)pyruvate. L-Tyrosine + 2-Oxoglutarate <=> 3-(4-Hydroxyphenyl)pyruvate + L-Glutamate (R00734, EC 2.6.1.1, 2.6.1.9). Catalysed by aspartate aminotransferase: D3093_12210; histidinol-phosphate aminotransferase: D3093_02605, D3093_14750.
Prephenate => 3-(4-Hydroxyphenyl)pyruvate. Prephenate + NAD+ <=> 3-(4-Hydroxyphenyl)pyruvate + CO2 + NADH + H+ (R01728, EC 1.3.1.12). Catalysed by cyclohexadieny/prephenate dehydrogenase: D3093_14755.

This pathway is Novobiocin biosynthesis - Azospirillum argentinense.
KEGG pathway aare00401
Class: Metabolism > Biosynthesis of other secondary metabolites
